Organism: Melghirimyces algeriensis. Proteins placed by automatic annotation (unreviewed entries).

Sub-pathway: D-glyceraldehyde 3-phosphate and glycerone phosphate from D-glucose
Step 2 of 4: glucose-6-phosphate isomerase (EC 5.3.1.9). Genes: pgi (SAMN06264849_102145, A0A521BJV8)
  alpha-D-glucose 6-phosphate = beta-D-fructose 6-phosphate [RHEA:11816]
Step 3 of 4: 6-phosphofructokinase (EC 2.7.1.11). Genes: pfkA (SAMN06264849_101121, A0A521AFU6)
  beta-D-fructose 6-phosphate + ATP = beta-D-fructose 1,6-bisphosphate + ADP + H(+) [RHEA:16109]

Sub-pathway: D-glyceraldehyde 3-phosphate from glycerone phosphate
Step 1 of 1: triose-phosphate isomerase (EC 5.3.1.1). Genes: tpiA (SAMN06264849_10514, A0A521D0C9)
  D-glyceraldehyde 3-phosphate = dihydroxyacetone phosphate [RHEA:18585]

Sub-pathway: pyruvate from D-glyceraldehyde 3-phosphate
Step 2 of 5: phosphoglycerate kinase (EC 2.7.2.3). Genes: pgk (SAMN06264849_10515, A0A521D2B0)
  (2R)-3-phosphoglycerate + ATP = (2R)-3-phospho-glyceroyl phosphate + ADP [RHEA:14801]
Step 3 of 5: phosphoglycerate mutase (2,3-diphosphoglycerate-dependent) (EC 5.4.2.11); phosphoglycerate mutase (2,3-diphosphoglycerate-independent) (EC 5.4.2.12). Genes: gpmI (SAMN06264849_10513, A0A521D0E1)
  (2R)-2-phosphoglycerate = (2R)-3-phosphoglycerate [RHEA:15901]
Step 4 of 5: phosphopyruvate hydratase (EC 4.2.1.11). Genes: eno (SAMN06264849_10512, A0A521D0E2)
  (2R)-2-phosphoglycerate = phosphoenolpyruvate + H2O [RHEA:10164]
Step 5 of 5: pyruvate kinase (EC 2.7.1.40). Genes: SAMN06264849_101122 (A0A521AFY3)
  pyruvate + ATP = phosphoenolpyruvate + ADP + H(+) [RHEA:18157]

Pathway: glycolysis (carbohydrate degradation) in Melghirimyces algeriensis.
